Gut microbiome atlas model msp_1350: Pyrimidine metabolism
Organism: unclassified Prevotella (metagenomic species pangenome msp_1350)
40 reactions.
The model file names no subsystems; reactions are grouped by the subsystem or pathway that their identifiers have in BiGG, VMH, KEGG or MetaCyc, so a group may be only a fragment of its pathway.

reaction | equation | compartment | EC | gene rule | PMID
rxn00362: Cytidine-5'-monophosphate phosphoribo(deoxyribo)hydrolase | H2O + CMP ⇌ ribose-5-phosphate + Cytosine | cytosol | 3.2.2.10 | - | -
rxn00363: Cytidine-5'-monophosphate phosphohydrolase | H2O + CMP → Phosphate + H+ + Cytidine | cytosol | 3.1.3.5, 3.1.3.5 | - | -
rxn00365: ATP:cytidine 5'-phosphotransferase | ATP + Cytidine → ADP + CMP | cytosol | 2.7.1.48 | - | -
rxn00368: UTP:cytidine 5'-phosphotransferase | UTP + Cytidine → UDP + CMP | cytosol | 2.7.1.48 | - | -
rxn00369: GTP:cytidine 5'-phosphotransferase | GTP + Cytidine → GDP + CMP | cytosol | 2.7.1.48 | - | -
rxn00707: ITP:cytidine 5'-phosphotransferase | ITP + Cytidine → CMP + IDP | cytosol | 2.7.1.48 | - | -
rxn01368: Cytidine aminohydrolase | H2O + H+ + Cytidine → NH3 + Uridine | cytosol | 3.5.4.5 | - | -
rxn00709: ATP:uridine 5'-phosphotransferase | ATP + Uridine → ADP + UMP | cytosol | 2.7.1.48 | - | -
rxn00119: ATP:nucleoside-phosphate phosphotransferase | ATP + UMP ⇌ ADP + UDP | cytosol | 2.7.4.4, 2.7.4.14, 2.7.4.22, 2.7.4.- | - | -
rxn00708: Uridine 5'-monophosphate phosphohydrolase | H2O + UMP → Phosphate + H+ + Uridine | cytosol | 3.1.3.5, 3.1.3.5 | - | -
rxn00712: UTP:uridine 5'-phosphotransferase | UTP + Uridine → UDP + UMP | cytosol | 2.7.1.48 | - | -
rxn00710: Orotidine-5'-phosphate carboxy-lyase | H+ + Orotidylic acid ⇌ CO2 + UMP | cytosol | 4.1.1.23 | - | -
rxn00713: GTP:uridine 5'-phosphotransferase | GTP + Uridine → GDP + UMP | cytosol | 2.7.1.48 | - | -
rxn00715: ITP:uridine 5'-phosphotransferase | ITP + Uridine → IDP + UMP | cytosol | 2.7.1.48 | - | -
rxn01366: Uridine:orthophosphate ribosyltransferase | Phosphate + H+ + Uridine ⇌ Uracil + Ribose 1-phosphate | cytosol | 2.4.2.2, 2.4.2.3 | - | -
rxn00711: UMP:pyrophosphate phosphoribosyltransferase | Uracil + PRPP → PPi + UMP | cytosol | 2.4.2.9 | - | -
rxn01799: deoxyuridine:orthophosphate 2-deoxy-D-ribosyltransferase | Phosphate + H+ + Deoxyuridine ⇌ Uracil + deoxyribose-1-phosphate | cytosol | 2.4.2.1, 2.4.2.4, 2.4.2.23, 2.4.2.2 | - | -
rxn01370: dGTP:uridine 5'-phosphotransferase | dGTP + Uridine → UMP + dGDP | cytosol | 2.7.1.48 | - | -
rxn01679: dUTP:uridine 5'-phosphotransferase | Uridine + dUTP → UMP + dUDP | cytosol | 2.7.1.48 | - | -
rxn01517: ATP:dTMP phosphotransferase | ATP + dUMP ⇌ ADP + dUDP | cytosol | 2.7.4.4, 2.7.4.9 | - | -
rxn01510: dGTP:cytidine 5'-phosphotransferase | dGTP + Cytidine → CMP + dGDP | cytosol | 2.7.1.48 | - | -
rxn01706: dUTP:cytidine 5'-phosphotransferase | dUTP + Cytidine → CMP + dUDP | cytosol | 2.7.1.48 | - | -
rxn00364: ATP:CMP phosphotransferase | ATP + CMP ⇌ ADP + CDP | cytosol | 2.7.4.14 | - | -
rxn00410: UTP:ammonia ligase(ADP-forming) | ATP + NH3 + UTP ⇌ ADP + Phosphate + CTP + 2 H+ | cytosol | 6.3.4.2 | - | -
rxn00412: UTP:ammonia ligase(ADP-forming) | H2O + ATP + L-Glutamine + UTP → ADP + Phosphate + L-Glutamate + CTP + 2 H+ | cytosol | 6.3.4.2 | - | -
rxn00414: Carbon-dioxide:L-glutamine amido-ligase (ADP-forming, | H2O + 2 ATP + L-Glutamine + H2CO3 → 2 ADP + Phosphate + L-Glutamate + H+ + Carbamoylphosphate | cytosol | 6.3.5.5 | - | -
rxn01018: Carbamoyl-phosphate:L-aspartate carbamoyltransferase | L-Aspartate + Carbamoylphosphate → Phosphate + 2 H+ + N-Carbamoyl-L-aspartate | cytosol | 2.1.3.2 | - | -
rxn01465: (S)-Dihydroorotate amidohydrolase | H2O + S-Dihydroorotate ⇌ H+ + N-Carbamoyl-L-aspartate | cytosol | 3.5.2.3 | - | -
rxn01361: (S)-Dihydroorotate:(acceptor) oxidoreductase | NADH + H+ + Orotate → NAD + S-Dihydroorotate | cytosol | 1.3.1.14, 1.3.99.11, 1.3.3.2 | - | -
rxn01362: Orotidine-5'-phosphate:pyrophosphate phosphoribosyltransferase | PRPP + Orotate → PPi + Orotidylic acid | cytosol | 2.4.2.10 | - | -
rxn01513: ATP:dTMP phosphotransferase | ATP + dTMP ⇌ ADP + dTDP | cytosol | 2.7.4.12, 2.7.4.9 | - | -
rxn01519: dUTP nucleotidohydrolase | H2O + dUTP → PPi + dUMP | cytosol | 3.6.1.19, 3.6.1.23 | - | -
rxn01521: 5'-nucleotidase (dUMP) | H2O + dUMP → Phosphate + H+ + Deoxyuridine | cytosol | 3.1.3.5, 3.1.3.5 | - | -
rxn01518: ATP:deoxyuridine 5'-phosphotransferase | ATP + Deoxyuridine → ADP + dUMP | cytosol | 2.7.1.21 | - | -
rxn01800: Deoxycytidine aminohydrolase | H2O + H+ + Deoxycytidine → NH3 + Deoxyuridine | cytosol | 3.5.4.14, 3.5.4.5 | - | -
rxn02522: 2',3'-Cyclic UMP 3'-nucleotidohydrolase | H2O + 2',3'-Cyclic UMP → 3'-UMP | cytosol | 3.1.4.16 | - | -
rxn01367: Uridine 3'-monophosphate phosphohydrolase | H2O + 3'-UMP → Phosphate + H+ + Uridine | cytosol | 3.1.3.6 | - | -
rxn02762: 2',3'-Cyclic CMP 3'-nucleotidohydrolase | H2O + 2',3'-Cyclic CMP → 3'-CMP | cytosol | 3.1.4.16 | - | -
rxn01704: Cytidine 3'-phosphate phosphohydrolase | H2O + 3'-CMP → Phosphate + H+ + Cytidine | cytosol | 3.1.3.6 | - | -
rxn06075: 2'-Deoxyuridine 5'-diphosphate:oxidized-thioredoxin | UDP + trdrd → H2O + dUDP + trdox | cytosol | 1.17.4.1 | - | -